Cell wall organisation > cutin and suberin > cuticular lipid formation > alkane-forming pathway
Anthoceros agrestis, MapMan bin assignment (PLAZA 5.0)

Identifier: 21.9.1.7
Parent bin: Cell wall organisation > cutin and suberin > cuticular lipid formation
Child terms with annotated genes: Cell wall organisation > cutin and suberin > cuticular lipid formation > alkane-forming pathway > CER1-CER3 alkane-forming complex (5)

Cell wall organisation > cutin and suberin > cuticular lipid formation > alkane-forming pathway > CER1-CER3 alkane-forming complex (5):
- AagrBONN_evm.TU.Sc2ySwM_362.2899
- AagrBONN_evm.TU.Sc2ySwM_369.606
- AagrBONN_evm.TU.Sc2ySwM_344.4474
- AagrBONN_evm.TU.Sc2ySwM_362.1410
- AagrBONN_evm.TU.Sc2ySwM_228.2307
